Organism: Trifolium pratense
Source: MapMan bin assignment (PLAZA 5.0)

Subgroup 1 (7):
TPR.G13930, TPR.G15946, TPR.G33398, TPR.G35659, TPR.G36780, TPR.G37048, TPR.G9292

LRR-X families (11):
TPR.G12164, TPR.G14332, TPR.G2016, TPR.G21900, TPR.G22675, TPR.G28216, TPR.G32593, TPR.G32757, TPR.G3736, TPR.G7959, TPR.G8832

Subgroup 3 (25):
TPR.G12319, TPR.G12416, TPR.G15101, TPR.G17009, TPR.G17954, TPR.G18769, TPR.G1903, TPR.G20066, TPR.G22419, TPR.G24670, TPR.G24739, TPR.G24777, TPR.G26012, TPR.G27396, TPR.G28862, TPR.G30515, TPR.G30930, TPR.G31255, TPR.G31787, TPR.G3503, TPR.G3640, TPR.G37505, TPR.G37759, TPR.G6469, TPR.G8482

Subgroup 4 (32):
TPR.G39144, TPR.G34233, TPR.G24860, TPR.G30040, TPR.G29559, TPR.G6206, TPR.G8106, TPR.G17278, TPR.G40087, TPR.G29494, TPR.G25017, TPR.G29564, TPR.G30029, TPR.G4892, TPR.G35539, TPR.G6281, TPR.G32103, TPR.G38834, TPR.G32236, TPR.G34462, TPR.G38920, TPR.G6181, TPR.G26801, TPR.G29819, TPR.G17246,
TPR.G34223, TPR.G39140, TPR.G34243, TPR.G20389, TPR.G11490, TPR.G23797, TPR.G35953

LRR-XIII families (3):
TPR.G17272, TPR.G38402, TPR.G38914

Subgroup 6 (2):
TPR.G20165, TPR.G38207

Subgroup 7 (7):
TPR.G10003 TPR.G10012 TPR.G12381 TPR.G15422 TPR.G22873 TPR.G24994 TPR.G31362

Subgroup 8 (20):
TPR.G26355, TPR.G34469, TPR.G6912, TPR.G12951, TPR.G23850, TPR.G2960, TPR.G23886, TPR.G24337, TPR.G38491, TPR.G4273, TPR.G23381, TPR.G4247, TPR.G23883, TPR.G11618, TPR.G33538, TPR.G2034, TPR.G1858, TPR.G38514, TPR.G32880, TPR.G7738

Subgroup 9 (18):
TPR.G1119, TPR.G15752, TPR.G16355, TPR.G21127, TPR.G21145, TPR.G21148, TPR.G22386, TPR.G23070, TPR.G25041, TPR.G37353, TPR.G37446, TPR.G39733, TPR.G5467, TPR.G5480, TPR.G5496, TPR.G5517, TPR.G8303, TPR.G8967

Subgroup 10 (5):
TPR.G4033, TPR.G30861, TPR.G22791, TPR.G9474, TPR.G23845

Subgroup 11 (37):
TPR.G20768, TPR.G6967, TPR.G24116, TPR.G6403, TPR.G16871, TPR.G8613, TPR.G18877, TPR.G40453, TPR.G6447, TPR.G37466, TPR.G16899, TPR.G16898, TPR.G4, TPR.G22963, TPR.G19800, TPR.G5838, TPR.G18455, TPR.G32333, TPR.G32357, TPR.G38876, TPR.G7036, TPR.G34836, TPR.G22608, TPR.G34829, TPR.G6434,
TPR.G6940, TPR.G6451, TPR.G33751, TPR.G34825, TPR.G16510, TPR.G15850, TPR.G31735, TPR.G32353, TPR.G15984, TPR.G34827, TPR.G15260, TPR.G16891

Subgroup 12 (10):
TPR.G13619, TPR.G15940, TPR.G16020, TPR.G24829, TPR.G2659, TPR.G29234, TPR.G30031, TPR.G3252, TPR.G33457, TPR.G6247

Subgroup 13 (9):
TPR.G20721 TPR.G20728 TPR.G20731 TPR.G21974 TPR.G24827 TPR.G26736 TPR.G36593 TPR.G4824 TPR.G5113

Subgroup 14 (14):
TPR.G11617, TPR.G13133, TPR.G14463, TPR.G19309, TPR.G1969, TPR.G22481, TPR.G26942, TPR.G31829, TPR.G34476, TPR.G34482, TPR.G34500, TPR.G38356, TPR.G38785, TPR.G6143

Subgroup 15 (2):
TPR.G28571, TPR.G28684

Subgroup 16 (5):
TPR.G2123, TPR.G23094, TPR.G23100, TPR.G16926, TPR.G30553

G-Lectin families (33):
TPR.G18064, TPR.G19875, TPR.G15345, TPR.G3892, TPR.G24954, TPR.G24715, TPR.G15663, TPR.G18066, TPR.G13707, TPR.G30082, TPR.G36036, TPR.G13711, TPR.G18067, TPR.G19608, TPR.G35620, TPR.G17193, TPR.G14514, TPR.G13713, TPR.G30070, TPR.G10687, TPR.G14515, TPR.G3836, TPR.G32921, TPR.G3123, TPR.G11765,
TPR.G15385, TPR.G24506, TPR.G31155, TPR.G11667, TPR.G33151, TPR.G7756, TPR.G37227, TPR.G36436

Subgroup 18 (28):
TPR.G11242, TPR.G12355, TPR.G14877, TPR.G14888, TPR.G14889, TPR.G14896, TPR.G1643, TPR.G17623, TPR.G20081, TPR.G20084, TPR.G20641, TPR.G22267, TPR.G22271, TPR.G26518, TPR.G26524, TPR.G26526, TPR.G26531, TPR.G29865, TPR.G31669, TPR.G32027, TPR.G40110, TPR.G6312, TPR.G6358, TPR.G6369, TPR.G6379,
TPR.G9480, TPR.G9491, TPR.G9492

Subgroup 19 (6):
TPR.G38365, TPR.G21201, TPR.G34184, TPR.G1917, TPR.G21180, TPR.G11211

Subgroup 20 (1):
TPR.G20646

URK families (1):
TPR.G30273

Subgroup 22 (29):
TPR.G5687, TPR.G23276, TPR.G29089, TPR.G24763, TPR.G8344, TPR.G26789, TPR.G30559, TPR.G35171, TPR.G6619, TPR.G13977, TPR.G14593, TPR.G7545, TPR.G28430, TPR.G4897, TPR.G3407, TPR.G26339, TPR.G3078, TPR.G25361, TPR.G13898, TPR.G6632, TPR.G12130, TPR.G18642, TPR.G33872, TPR.G5218, TPR.G12656,
TPR.G4864, TPR.G33348, TPR.G22216, TPR.G28765

Subgroup 23 (42):
TPR.G10149, TPR.G11599, TPR.G12651, TPR.G13049, TPR.G13406, TPR.G13751, TPR.G15811, TPR.G1679, TPR.G18827, TPR.G21813, TPR.G22806, TPR.G2293, TPR.G2439, TPR.G24928, TPR.G25135, TPR.G25428, TPR.G25482, TPR.G26123, TPR.G26949, TPR.G2728, TPR.G30895, TPR.G31170, TPR.G31947, TPR.G33818, TPR.G33847,
TPR.G34086, TPR.G36780, TPR.G37119, TPR.G37458, TPR.G37468, TPR.G37876, TPR.G38116, TPR.G4248, TPR.G4487, TPR.G4699, TPR.G5313, TPR.G5675, TPR.G6368, TPR.G6713, TPR.G6744, TPR.G7609, TPR.G9395

MLK families (5):
TPR.G16472, TPR.G40325, TPR.G1122, TPR.G6718, TPR.G15671

Subgroup 25 (3):
TPR.G15754 TPR.G25475 TPR.G6526

Receptor-like (2):
TPR.G14137, TPR.G8205

Receptor-like (2):
TPR.G24043, TPR.G7620

Receptor-like (8):
TPR.G12515, TPR.G12725, TPR.G16766, TPR.G22295, TPR.G27491, TPR.G28152, TPR.G30709, TPR.G38191

Receptor-like (9):
TPR.G16688, TPR.G16938, TPR.G28194, TPR.G29836, TPR.G30562, TPR.G5345, TPR.G5447, TPR.G6331, TPR.G8912

RLCK-VII receptor-like families (18):
TPR.G14470, TPR.G10546, TPR.G33914, TPR.G4078, TPR.G13820, TPR.G35127, TPR.G14468, TPR.G36976, TPR.G8369, TPR.G13773, TPR.G4279, TPR.G17136, TPR.G1507, TPR.G8899, TPR.G1716, TPR.G9374, TPR.G38134, TPR.G4444

RLCK-VIII receptor-like families (5):
TPR.G10395, TPR.G11487, TPR.G12552, TPR.G13366, TPR.G6165

RLCK-IX receptor-like families (19):
TPR.G10317, TPR.G12086, TPR.G12146, TPR.G12258, TPR.G12427, TPR.G12469, TPR.G21338, TPR.G21345, TPR.G21352, TPR.G25488, TPR.G27014, TPR.G29834, TPR.G31776, TPR.G34296, TPR.G3537, TPR.G37712, TPR.G38934, TPR.G6529, TPR.G9784

Subgroup 33 (4):
TPR.G16609, TPR.G19685, TPR.G20134, TPR.G39108

Receptor-like (1):
TPR.G19153

Receptor-like (4):
TPR.G30882, TPR.G17406, TPR.G19165, TPR.G26591

Receptor-like (7):
TPR.G17886, TPR.G15985, TPR.G31968, TPR.G12769, TPR.G18645, TPR.G6849, TPR.G28659

Receptor-like (2):
TPR.G17431 TPR.G37292

Receptor-like (2):
TPR.G20571, TPR.G32619

Subgroup 39 (6):
TPR.G26433, TPR.G35544, TPR.G28873, TPR.G36738, TPR.G12988, TPR.G38749

LRR-VI families (15):
TPR.G12948, TPR.G13769, TPR.G14614, TPR.G17859, TPR.G24359, TPR.G26143, TPR.G27343, TPR.G30160, TPR.G32908, TPR.G33249, TPR.G35640, TPR.G38281, TPR.G38384, TPR.G6628, TPR.G7532

Subgroup 41 (7):
TPR.G24870 TPR.G30294 TPR.G14128 TPR.G19596 TPR.G30041 TPR.G2402 TPR.G6791

LRR-VIII families (17):
TPR.G11679, TPR.G12642, TPR.G13017, TPR.G13026, TPR.G13076, TPR.G13086, TPR.G13137, TPR.G13154, TPR.G13171, TPR.G13902, TPR.G16469, TPR.G24313, TPR.G24393, TPR.G36547, TPR.G6137, TPR.G6785, TPR.G7538

Subgroup 43 (11):
TPR.G11938, TPR.G12749, TPR.G30753, TPR.G35569, TPR.G36909, TPR.G4214, TPR.G4676, TPR.G6422, TPR.G6470, TPR.G6500, TPR.G9987

MapMan bin: Protein modification > phosphorylation > TKL protein kinase superfamily
Identifier: 18.4.1
Parent bin: Protein modification > phosphorylation
Child terms with annotated genes: Protein modification > phosphorylation > TKL protein kinase superfamily > protein kinase (LRR-I) (7); Protein modification > phosphorylation > TKL protein kinase superfamily > LRR-X protein kinase families (11); Protein modification > phosphorylation > TKL protein kinase superfamily > protein kinase (LRR-XI) (25); Protein modification > phosphorylation > TKL protein kinase superfamily > protein kinase (LRR-XII) (32); Protein modification > phosphorylation > TKL protein kinase superfamily > LRR-XIII protein kinase families (3); Protein modification > phosphorylation > TKL protein kinase superfamily > protein kinase (LRR-XIV) (2); Protein modification > phosphorylation > TKL protein kinase superfamily > protein kinase (LRR-XV) (7); Protein modification > phosphorylation > TKL protein kinase superfamily > protein kinase (CrlRLK1) (20); Protein modification > phosphorylation > TKL protein kinase superfamily > protein kinase (DUF26) (18); Protein modification > phosphorylation > TKL protein kinase superfamily > protein kinase (Extensin) (5); Protein modification > phosphorylation > TKL protein kinase superfamily > protein kinase (L-lectin) (37); Protein modification > phosphorylation > TKL protein kinase superfamily > protein kinase (LRR-II) (10); Protein modification > phosphorylation > TKL protein kinase superfamily > protein kinase (LRK10-1-like) (9); Protein modification > phosphorylation > TKL protein kinase superfamily > protein kinase (LysM) (14); Protein modification > phosphorylation > TKL protein kinase superfamily > protein kinase (PERK) (2); Protein modification > phosphorylation > TKL protein kinase superfamily > protein kinase (RKF3) (5); Protein modification > phosphorylation > TKL protein kinase superfamily > G-Lectin protein kinase families (33); Protein modification > phosphorylation > TKL protein kinase superfamily > protein kinase (WAK/WAKL) (28); Protein modification > phosphorylation > TKL protein kinase superfamily > protein kinase (Crinkly-like) (6); Protein modification > phosphorylation > TKL protein kinase superfamily > protein kinase (C-Lectin) (1); Protein modification > phosphorylation > TKL protein kinase superfamily > URK kinase families (1); Protein modification > phosphorylation > TKL protein kinase superfamily > protein kinase (LRR-III) (29); Protein modification > phosphorylation > TKL protein kinase superfamily > protein kinase (MAP3K-RAF) (42); Protein modification > phosphorylation > TKL protein kinase superfamily > MLK protein kinase families (5); Protein modification > phosphorylation > TKL protein kinase superfamily > protein kinase (PERK-related) (3); Protein modification > phosphorylation > TKL protein kinase superfamily > receptor-like protein kinase (RLCK-II) (2); Protein modification > phosphorylation > TKL protein kinase superfamily > receptor-like protein kinase (RLCK-IV) (2); Protein modification > phosphorylation > TKL protein kinase superfamily > receptor-like protein kinase (RLCK-V) (8); Protein modification > phosphorylation > TKL protein kinase superfamily > receptor-like protein kinase (RLCK-VI) (9); Protein modification > phosphorylation > TKL protein kinase superfamily > RLCK-VII receptor-like protein kinase families (18); Protein modification > phosphorylation > TKL protein kinase superfamily > RLCK-VIII receptor-like protein kinase families (5); Protein modification > phosphorylation > TKL protein kinase superfamily > RLCK-IX receptor-like protein kinase families (19); Protein modification > phosphorylation > TKL protein kinase superfamily > protein kinase (LRR-IV) (4); Protein modification > phosphorylation > TKL protein kinase superfamily > receptor-like protein kinase (RLCK-X) (1); Protein modification > phosphorylation > TKL protein kinase superfamily > receptor-like protein kinase (RLCK-XI) (4); Protein modification > phosphorylation > TKL protein kinase superfamily > receptor-like protein kinase (RLCK-XII) (7); Protein modification > phosphorylation > TKL protein kinase superfamily > receptor-like protein kinase (RLCK-XV) (2); Protein modification > phosphorylation > TKL protein kinase superfamily > receptor-like protein kinase (RLCK-Os) (2); Protein modification > phosphorylation > TKL protein kinase superfamily > protein kinase (LRR-V) (6); Protein modification > phosphorylation > TKL protein kinase superfamily > LRR-VI protein kinase families (15); Protein modification > phosphorylation > TKL protein kinase superfamily > protein kinase (LRR-VII) (7); Protein modification > phosphorylation > TKL protein kinase superfamily > LRR-VIII protein kinase families (17); Protein modification > phosphorylation > TKL protein kinase superfamily > protein kinase (LRR-IX) (11)
